# RNA processing > pre-mRNA splicing > U2-type-intron-specific major spliceosome > U2 small nuclear ribonucleoprotein particle (snRNP) > splicing factor 3B complex

Organism: Oryza sativa Kitaake
Source: MapMan bin assignment (PLAZA 5.0)

RNA processing > pre-mRNA splicing > U2-type-intron-specific major spliceosome > U2 small nuclear ribonucleoprotein particle (snRNP) > splicing factor 3B complex > component SF3B1 (4):
- OsKitaake02g034600
- OsKitaake02g036700
- OsKitaake02g037900
- OsKitaake02g169600

RNA processing > pre-mRNA splicing > U2-type-intron-specific major spliceosome > U2 small nuclear ribonucleoprotein particle (snRNP) > splicing factor 3B complex > component SF3B2 (1):
- OsKitaake02g392800

RNA processing > pre-mRNA splicing > U2-type-intron-specific major spliceosome > U2 small nuclear ribonucleoprotein particle (snRNP) > splicing factor 3B complex > component SF3B3 (1):
- OsKitaake02g030600

RNA processing > pre-mRNA splicing > U2-type-intron-specific major spliceosome > U2 small nuclear ribonucleoprotein particle (snRNP) > splicing factor 3B complex > component SF3B4 (1):
- OsKitaake10g119500

RNA processing > pre-mRNA splicing > U2-type-intron-specific major spliceosome > U2 small nuclear ribonucleoprotein particle (snRNP) > splicing factor 3B complex > component SF3B5 (2):
- OsKitaake08g169600
- OsKitaake08g099500

RNA processing > pre-mRNA splicing > U2-type-intron-specific major spliceosome > U2 small nuclear ribonucleoprotein particle (snRNP) > splicing factor 3B complex > component SF3B6 (1):
- OsKitaake03g387200

Identifier: 16.2.1.2.4
Parent bin: RNA processing > pre-mRNA splicing > U2-type-intron-specific major spliceosome > U2 small nuclear ribonucleoprotein particle (snRNP)
Child terms with annotated genes: RNA processing > pre-mRNA splicing > U2-type-intron-specific major spliceosome > U2 small nuclear ribonucleoprotein particle (snRNP) > splicing factor 3B complex > component SF3B1 (4); RNA processing > pre-mRNA splicing > U2-type-intron-specific major spliceosome > U2 small nuclear ribonucleoprotein particle (snRNP) > splicing factor 3B complex > component SF3B2 (1); RNA processing > pre-mRNA splicing > U2-type-intron-specific major spliceosome > U2 small nuclear ribonucleoprotein particle (snRNP) > splicing factor 3B complex > component SF3B3 (1); RNA processing > pre-mRNA splicing > U2-type-intron-specific major spliceosome > U2 small nuclear ribonucleoprotein particle (snRNP) > splicing factor 3B complex > component SF3B4 (1); RNA processing > pre-mRNA splicing > U2-type-intron-specific major spliceosome > U2 small nuclear ribonucleoprotein particle (snRNP) > splicing factor 3B complex > component SF3B5 (2); RNA processing > pre-mRNA splicing > U2-type-intron-specific major spliceosome > U2 small nuclear ribonucleoprotein particle (snRNP) > splicing factor 3B complex > component SF3B6 (1)
